Organism: Rattus norvegicus (translated from human by orthology)

Regulation collected from pathway and interaction resources:
- Signalling regulators without a cited paper, each acts on [this gene product]: A6J4J4 [SPIKE]
- Binding partners, no direction known: Arid1a [HINT, IntAct; PMID 34591612, 35271311, 30021884]; Relb [HINT, SPIKE; PMID 14743216, 33961781, 17145710]; Xrn1 [HPRD, SPIKE; PMID 15231747]

Target: A0A8I6AHZ9
Identifier: A0A8I6AHZ9